DTDP-L-rhamnose biosynthesis in Desulforamulus ruminis DSM 2154

Class: Carbohydrate biosynthesis. Proteins placed by automatic annotation (unreviewed entries).

Other members. Genes: Desru_1121 (F6DM54)
